Ribosome biogenesis in eukaryotes - Microbacterium caowuchunii
KEGG pathway mcaw03008
Organism: Microbacterium caowuchunii (Prokaryotes > Bacteria > Actinomycetota > Microbacterium)
Genes are placed on KEGG's reference pathway by orthology. The organism may not use every step.
Class: Genetic Information Processing > Translation

Genes:
F6J84_06710: ribonuclease III [K03685; EC 3.1.26.3]
F6J84_07010: oligoribonuclease [K13288; EC 3.1.-.-]
